A KEGG organism pathway
Organism: Micromonospora profundi (Prokaryotes > Bacteria > Actinomycetota > Micromonospora)
Derived from the reference map by orthology, which does not show that the pathway is active here.
Only part of this genome's gene assignments is listed here.

[Reactions]
  4-Hydroxyphenylglyoxylate => 4-Hydroxybenzaldehyde. 4-Hydroxyphenylglyoxylate <=> 4-Hydroxybenzaldehyde + CO2 (R02672, EC 4.1.1.7). Catalysed by benzoylformate decarboxylase: mdlC (Q3V37_01940).
  alpha-Oxo-benzeneacetic acid => Benzaldehyde. alpha-Oxo-benzeneacetic acid <=> Benzaldehyde + CO2 (R01764, EC 4.1.1.7). Catalysed by benzoylformate decarboxylase: mdlC.
  Phenol => 4-Hydroxybenzoate. 4-Hydroxybenzoate <=> Phenol + CO2 (R01238, EC 4.1.1.61). Catalysed by flavin prenyltransferase: Q3V37_05455.
  Crotonoyl-CoA => (S)-3-Hydroxybutanoyl-CoA. (S)-3-Hydroxybutanoyl-CoA <=> Crotonoyl-CoA + H2O (R03026, EC 4.2.1.17). Catalysed by enoyl-CoA hydratase: Q3V37_00775, Q3V37_28830, Q3V37_28885.
  Benzamide => Benzoate. Benzamide + H2O <=> Benzoate + Ammonia (R05590, EC 3.5.1.4). Catalysed by amidase: Q3V37_02405, Q3V37_13180.

Name of this pathway: Aminobenzoate degradation - Micromonospora profundi
KEGG pathway mprn00627
Class: Metabolism > Xenobiotics biodegradation and metabolism
